D-ribose degradation in Pelagimonas phthalicica

Class: Carbohydrate metabolism. Proteins placed by automatic annotation (unreviewed entries).

Sub-pathway: D-ribose 5-phosphate from beta-D-ribopyranose
Step 2 of 2: ribokinase (EC 2.7.1.15). Genes: rbsK (TRP8649_00250, A0A238J7P5)
  D-ribose + ATP = D-ribose 5-phosphate + ADP + H(+) [RHEA:13697]
